Cell cycle organisation > cytokinesis > cell-plate formation > SNARE cell-plate vesicle fusion complex > Qb-SNARE component NPSN11
Pisum sativum, MapMan bin assignment (PLAZA 5.0)

Identifier: 13.4.2.3.2
Parent bin: Cell cycle organisation > cytokinesis > cell-plate formation > SNARE cell-plate vesicle fusion complex

Genes assigned to this bin (1):
- Psat4g076600
